Cofactor and Prosthetic Group Biosynthesis in Mobilibacterium timonense Marseille P3194
Subsystem of EMBL GEMs Mobilibacterium timonense Marseille P3194, a genome-scale metabolic model of Mobilibacterium timonense Marseille P3194. It holds 92 reactions and 64 genes.
The model file names no subsystems; reactions are grouped by the subsystem or pathway that their identifiers have in BiGG, VMH, KEGG or MetaCyc, so a group may be only a fragment of its pathway.

- 4-amino-4-deoxychorismate -> 4-Aminobenzoate + H+ + Pyruvate in the cytosol. 4-aminobenzoate synthase (EC 4.1.3.38), encoded by WP_077390805.1.
- Glyceraldehyde 3-phosphate + H+ + Pyruvate -> CO2 + 1-deoxy-D-xylulose 5-phosphate in the cytosol. 1-deoxy-D-xylulose 5-phosphate synthase (EC 2.2.1.7), encoded by WP_077390814.1.
- 1-deoxy-D-xylulose 5-phosphate + H+ + NADPH -> 2-C-methyl-D-erythritol 4-phosphate + NADP+ in the cytosol. 1-deoxy-D-xylulose reductoisomerase (EC 1.1.1.267), encoded by WP_077390999.1.
- 2-C-methyl-D-erythritol 4-phosphate + CTP + H+ -> 4-(cytidine 5'-diphospho)-2-C-methyl-D-erythritol + Diphosphate in the cytosol. 2-C-methyl-D-erythritol 4-phosphate cytidylyltransferase (EC 2.7.7.60), no gene assigned.
- 4-(cytidine 5'-diphospho)-2-C-methyl-D-erythritol + ATP -> 2-phospho-4-(cytidine 5'-diphospho)-2-C-methyl-D-erythritol + ADP + H+ in the cytosol. 4-(cytidine 5'-diphospho)-2-C-methyl-D-erythritol kinase (EC 2.7.1.148), encoded by WP_077391739.1.
- 2-phospho-4-(cytidine 5'-diphospho)-2-C-methyl-D-erythritol -> 2-C-methyl-D-erythritol 2,4-cyclodiphosphate + CMP in the cytosol. 2-C-methyl-D-erythritol 2,4-cyclodiphosphate synthase (EC 4.6.1.12), encoded by WP_077391291.1.
- 2-C-methyl-D-erythritol 2,4-cyclodiphosphate + NADH -> 1-hydroxy-2-methyl-2-(E)-butenyl 4-diphosphate + H2O + NAD+ in the cytosol. 2C-methyl-D-erythritol 2,4 cyclodiphosphate dehydratase, encoded by WP_077390997.1.
- H+ + 1-hydroxy-2-methyl-2-(E)-butenyl 4-diphosphate + NADH -> Dimethylallyl diphosphate + H2O + NAD+ in the cytosol. 1-hydroxy-2-methyl-2-(E)-butenyl 4-diphosphate reductase (dmpp) (EC 1.17.1.2), encoded by WP_077390966.1.
- Dimethylallyl diphosphate + Isopentenyl diphosphate -> Geranyl diphosphate + Diphosphate in the cytosol. Dimethylallyltranstransferase (EC 2.5.1.1), encoded by WP_077390813.1.
- Geranyl diphosphate + Isopentenyl diphosphate -> Farnesyl diphosphate + Diphosphate in the cytosol. Geranyltranstransferase (EC 2.5.1.10), encoded by WP_077390813.1.
- Farnesyl diphosphate + 5 Isopentenyl diphosphate -> All-trans-Octaprenyl diphosphate + 5 Diphosphate in the cytosol. Octaprenyl pyrophosphate synthase (EC 2.5.1.90), no gene assigned.
- 1,4-Dihydroxy-2-naphthoate + All-trans-Octaprenyl diphosphate -> 2-Demethylmenaquinone 8 + CO2 + H+ + Diphosphate in the cytosol. 1,4-dihydroxy-2-naphthoate octaprenyltransferase, no gene assigned.
- 2-Demethylmenaquinone 8 + S-Adenosyl-L-methionine -> S-Adenosyl-L-homocysteine + H+ + Menaquinone 8 in the cytosol. S-adenosylmethione:2-demethylmenaquinone methyltransferase, encoded by WP_077391097.1.
- L-Aspartate + Menaquinone 8 -> H+ + Iminoaspartate + Menaquinol 8 in the cytosol. L-aspartate oxidase, no gene assigned.
- Dihydroxyacetone phosphate + Iminoaspartate -> 2 H2O + Phosphate + Quinolinate in the cytosol. Quinolinate synthase (EC 2.5.1.72), encoded by WP_077391813.1.
- 2 H+ + 5-Phospho-alpha-D-ribose 1-diphosphate + Quinolinate -> CO2 + Nicotinate D-ribonucleotide + Diphosphate in the cytosol. Nicotinate-nucleotide diphosphorylase (carboxylating) (EC 2.4.2.19), encoded by WP_077391815.1.
- Farnesyl diphosphate + 8 Isopentenyl diphosphate -> 8 Diphosphate + Undecaprenyl diphosphate in the cytosol. Undecaprenyl diphosphate synthase (EC 2.5.1, 2.5.1.31, 2.5.1.), encoded by WP_077391001.1.
- H+ + 1-hydroxy-2-methyl-2-(E)-butenyl 4-diphosphate + NADH -> H2O + Isopentenyl diphosphate + NAD+ in the cytosol. 1-hydroxy-2-methyl-2-(E)-butenyl 4-diphosphate reductase (ipdp) (EC 1.17.1.2), encoded by WP_077390966.1.
- 1-deoxy-D-xylulose 5-phosphate + NAD+ + O-Phospho-4-hydroxy-L-threonine -> CO2 + H+ + 2 H2O + NADH + Pyridoxine 5'-phosphate + Phosphate in the cytosol. Pyridoxine 5'-phosphate synthase, encoded by WP_077390672.1.
- O2 + Pyridoxine 5'-phosphate -> Hydrogen peroxide + Pyridoxal 5'-phosphate in the cytosol. Pyridoxine 5'-phosphate oxidase (EC 1.4.3.5), encoded by WP_077391049.1.
- D-Alanine + Pyridoxal 5'-phosphate -> Pyridoxamine 5'-phosphate + Pyruvate in the cytosol. D-alanine transaminase, encoded by WP_077389592.1.
- H2O + O2 + Pyridoxamine 5'-phosphate -> Hydrogen peroxide + Ammonium + Pyridoxal 5'-phosphate in the cytosol. Pyridoxamine 5'-phosphate oxidase (EC 1.4.3.5), encoded by WP_077391049.1.
- L-Alanine + Pyridoxal 5'-phosphate -> Pyridoxamine 5'-phosphate + Pyruvate in the cytosol. Alanine transaminase, encoded by WP_077389592.1.
- H2O + Pyridoxal 5'-phosphate -> Phosphate + Pyridoxal in the cytosol. Pyridoxal 5-phosphate phosphatase (EC 3.1.3.74), encoded by WP_077390963.1.
- ATP + Pyridoxal -> ADP + H+ + Pyridoxal 5'-phosphate in the cytosol. Pyridoxal kinase (EC 2.7.1.35), encoded by WP_077390655.1.
- ATP + L-Cysteine + 1-deoxy-D-xylulose 5-phosphate + L-Tyrosine -> 4-Methyl-5-(2-phosphoethyl)-thiazole + L-Alanine + AMP + CO2 + H+ + H2O + Diphosphate + 4-Hydroxy-benzyl alcohol in the cytosol. Thiazole phosphate synthesis, encoded by WP_077390587.1 or WP_077390589.1 or (WP_077390588.1 and WP_077391007.1).
- 2-Methyl-4-amino-5-hydroxymethylpyrimidine diphosphate + 4-Methyl-5-(2-phosphoethyl)-thiazole + H+ -> Diphosphate + Thiamin monophosphate in the cytosol. Thiamine-phosphate diphosphorylase (EC 2.5.1.3), encoded by WP_077390591.1 or WP_077391712.1 or WP_077391713.1.
- ATP + Thiamin monophosphate -> ADP + Thiamine diphosphate in the cytosol. Thiamine-phosphate kinase (EC 2.7.4.16), no gene assigned.
- 2 H2O + Thiamine diphosphate -> H+ + 2 Phosphate + Thiamin in the cytosol. Acidphosphatase (EC 3.1.3.2), no gene assigned.
- Dethiobiotin + 2 Sulfur <-> Biotin + Hydrogen sulfide in the cytosol. Biotin synthase (EC 2.8.1.6), encoded by WP_077389782.1.
- ATP + Dihydropteroate + L-Glutamate -> ADP + 7,8-Dihydrofolate + H+ + Phosphate in the cytosol. Dihydrofolate synthase (EC 6.3.2.17), encoded by WP_077390890.1.
- 7,8-Dihydrofolate + H+ + NADPH <-> NADP+ + 5,6,7,8-Tetrahydrofolate in the cytosol. Dihydrofolate reductase (EC 1.5.1.3), encoded by WP_077391284.1.
- D-Erythrose 4-phosphate + H2O + NAD+ <-> 4-Phospho-D-erythronate + 2 H+ + NADH in the cytosol. Erythrose 4-phosphate dehydrogenase (EC 1.2.1.72), encoded by WP_077390691.1.
- 4-Phospho-D-erythronate + NAD+ <-> H+ + NADH + 2-Oxo-3-hydroxy-4-phosphobutanoate in the cytosol. Erythronate 4-phosphate (4per) dehydrogenase (EC 1.1.1.290), no gene assigned.
- L-Glutamate + 2-Oxo-3-hydroxy-4-phosphobutanoate <-> 2-Oxoglutarate + O-Phospho-4-hydroxy-L-threonine in the cytosol. O-Phospho-4-hydroxy-L-threonine:2-oxoglutarate aminotransferase (EC 2.6.1.52), encoded by WP_077389694.1.
- H2O + O-Phospho-4-hydroxy-L-threonine -> 4-Hydroxy-L-threonine + Phosphate in the cytosol. 4-Hydroxy-L-threonine synthase (EC 4.2.3.1), encoded by WP_077391200.1.
- 4-Hydroxy-L-threonine + ATP -> ADP + H+ + O-Phospho-4-hydroxy-L-threonine in the cytosol. 4-Hydroxy-L-threonine kinase (EC 2.7.1), no gene assigned.
- Oxidized glutathione + H+ + NADPH <-> 2 Reduced glutathione + NADP+ in the cytosol. Glutathione oxidoreductase (EC 1.8.1.7), no gene assigned.
- GTP + H2O -> 2-Amino-4-hydroxy-6-(erythro-1,2,3-trihydroxypropyl)dihydropteridine triphosphate + Formate + H+ in the cytosol. GTP cyclohydrolase I (EC 3.5.4.16), encoded by WP_077391775.1 or WP_077391779.1.
- 2-Amino-4-hydroxy-6-(erythro-1,2,3-trihydroxypropyl)dihydropteridine triphosphate + H2O -> Dihydroneopterin monophosphate + H+ + Diphosphate in the cytosol. Dihydroneopterin triphosphate pyrophosphatase (EC 3.6.1.67), encoded by WP_077390640.1.
- Dihydroneopterin monophosphate + H2O -> Dihydroneopterin + Phosphate in the cytosol. Dihydroneopterin monophosphate dephosphorylase (EC 3.6.1.-), no gene assigned.
- ATP + GTP -> AMP + Guanosine 3'-diphosphate 5'-triphosphate + H+ in the cytosol. GTP diphosphokinase (EC 2.7.6.5), encoded by WP_077389598.1 or WP_077390794.1.
- Guanosine 3'-diphosphate 5'-triphosphate + H2O -> GTP + Diphosphate in the cytosol. Guanosine 3'-diphosphate 5'-triphosphate 3'-diphosphatase (EC 3.1.7.2), no gene assigned.
- 4-Methyl-5-(2-hydroxyethyl)-thiazole + ATP -> 4-Methyl-5-(2-phosphoethyl)-thiazole + ADP + H+ in the cytosol. Hydroxyethylthiazole kinase (EC 2.7.1.50), encoded by WP_077391711.1.
- 4-Amino-5-hydroxymethyl-2-methylpyrimidine + ATP -> 4-Amino-2-methyl-5-phosphomethylpyrimidine + ADP + H+ in the cytosol. Hydroxymethylpyrimidine kinase (ATP) (EC 2.7.1.49), encoded by WP_077391713.1.
- 4-Amino-2-methyl-5-phosphomethylpyrimidine + ATP -> 2-Methyl-4-amino-5-hydroxymethylpyrimidine diphosphate + ADP in the cytosol. Phosphomethylpyrimidine kinase (EC 2.7.4.7), encoded by WP_077391713.1.
- Chorismate <-> Isochorismate in the cytosol. Isochorismate synthase (EC 5.4.4.2), no gene assigned.
- ATP + Lipoate -> Lipoyl-AMP + Diphosphate in the cytosol. Lipoate-ATP adenylate transferase (EC 2.7.7.63), encoded by WP_077391730.1.
- Lipoyl-AMP -> AMP + Lipoate (protein bound) in the cytosol. Lipoyl-adenylate protein ligase, encoded by WP_077391730.1.
- 3-Methyl-2-oxobutanoate + H2O + 5,10-Methylenetetrahydrofolate -> 2-Dehydropantoate + 5,6,7,8-Tetrahydrofolate in the cytosol. 3-methyl-2-oxobutanoate hydroxymethyltransferase (EC 2.1.2.11), no gene assigned.
- 2-Dehydropantoate + H+ + NADPH -> NADP+ + (R)-Pantoate in the cytosol. 2-dehydropantoate 2-reductase (EC 1.1.1.169), encoded by WP_077390566.1 or WP_077390743.1.
- Beta-Alanine + ATP + (R)-Pantoate -> AMP + H+ + (R)-Pantothenate + Diphosphate in the cytosol. Pantothenate synthase (EC 6.3.2.1), encoded by WP_077391014.1.
- ATP + (R)-Pantothenate -> D-4'-Phosphopantothenate + ADP + H+ in the cytosol. Pantothenate kinase (EC 2.7.1.33), encoded by WP_077390437.1.
- D-4'-Phosphopantothenate + CTP + L-Cysteine -> N-((R)-4-Phosphopantothenoyl)-L-cysteine + CMP + H+ + Diphosphate in the cytosol. Phosphopantothenate-cysteine ligase (EC 6.3.2.5), encoded by WP_077390648.1.
- N-((R)-4-Phosphopantothenoyl)-L-cysteine + H+ -> CO2 + Pantetheine 4'-phosphate in the cytosol. Phosphopantothenoylcysteine decarboxylase (EC 4.1.1.36), encoded by WP_077390648.1.
- ATP + H+ + Pantetheine 4'-phosphate -> Dephospho-CoA + Diphosphate in the cytosol. Pantetheine-phosphate adenylyltransferase (EC 2.7.7.3), encoded by WP_077390861.1.
- ATP + Dephospho-CoA -> ADP + CoA + H+ in the cytosol. Dephospho-CoA kinase (EC 2.7.1.24), encoded by WP_077390787.1.
- H2O + NAD+ -> AMP + 2 H+ + NMN in the cytosol. NAD diphosphatase (EC 3.6.1.9), encoded by WP_077390019.1.
- ATP + NAD+ -> ADP + H+ + NADP+ in the cytosol. NAD kinase (EC 2.7.1.23), encoded by WP_077390768.1.
- ATP + Deamino-NAD+ + Ammonium -> AMP + H+ + NAD+ + Diphosphate in the cytosol. NAD synthase (nh3) (EC 6.3.1.5), encoded by WP_077391826.1.
- H2O + Nicotinamide -> Nicotinate + Ammonium in the cytosol. Nicotinamidase (EC 3.5.1.19), no gene assigned.
- ATP + H+ + Octanoate (n-C8:0) -> AMP + Octanoate (protein bound) + Diphosphate in the cytosol. Octanoate non-lipoylated apo domain ligase, encoded by WP_077391730.1.
- [4Fe-4S] iron-sulfur cluster + 2 S-Adenosyl-L-methionine + H+ + NAD+ + Octanoate (protein bound) -> [2Fe-2S] iron-sulfur cluster + 2 5'-Deoxyadenosine + 2 Fe2+ + Lipoate (protein bound) + 2 L-Methionine + NADH in the cytosol. Lipoate synthase, no gene assigned.
- [2Fe-2S] iron-sulfur cluster + S-Adenosyl-L-methionine + Dethiobiotin -> [2Fe-1S] desulfurated iron-sulfur cluster + Biotin + 5'-Deoxyadenosine + H+ + L-Methionine in the cytosol. Biotin synthase, no gene assigned.
- [2Fe-1S] desulfurated iron-sulfur cluster + IscS with bound sulfur + IscU scaffold protein -> 4 H+ + IscS sulfur acceptor protein + IscU with bound [2Fe-2S] cluster in the cytosol. ISC [2Fe-2S] regeneration, encoded by (WP_077391008.1 and WP_077391059.1) or (WP_077391059.1 and WP_077391060.1).
- L-Cysteine + IscS sulfur acceptor protein -> L-Alanine + IscS with bound sulfur in the cytosol. ISC Cysteine desulfuration, encoded by WP_077391008.1 or WP_077391060.1.
- FADH2 + 2 Fe2+ + 2 IscS with bound sulfur + IscU with bound [2Fe-2S] cluster -> FAD + 6 H+ + 2 IscS sulfur acceptor protein + IscU with two bound [2Fe-2S] clusters in the cytosol. ISC [2Fe-2S] Synthesis II, encoded by (WP_077391008.1 and WP_077391059.1) or (WP_077391059.1 and WP_077391060.1).
- FADH2 + 2 H+ + IscU with two bound [2Fe-2S] clusters -> FAD + IscU with bound [4Fe-4S] cluster in the cytosol. ISC [4Fe-4S] Reduction, encoded by WP_077391059.1 or (WP_077391008.1 and WP_077391059.1) or (WP_077391059.1 and WP_077391060.1).
- 4 H+ + IscU with bound [4Fe-4S] cluster -> [4Fe-4S] iron-sulfur cluster + IscU scaffold protein in the cytosol. ISC [4Fe-4S] Transfer, encoded by (WP_077391008.1 and WP_077391059.1) or (WP_077391059.1 and WP_077391060.1).
- 2 [4Fe-4S] iron-sulfur cluster + 2 H+ + Hydrogen peroxide -> 2 [3Fe-4S] damaged iron-sulfur cluster + 2 Fe3+ + 2 H2O in the cytosol. Iron-sulfur cluster damage (peroxide, spontaneous), spontaneous (no gene).
- [3Fe-4S] damaged iron-sulfur cluster + Fe2+ -> [4Fe-4S] iron-sulfur cluster in the cytosol. Iron-sulfur cluster repair, encoded by WP_077391465.1.
- 4 H+ + IscU with bound [2Fe-2S] cluster -> [2Fe-2S] iron-sulfur cluster + IscU scaffold protein in the cytosol. ISC [2Fe-2S] Transfer, encoded by (WP_077391008.1 and WP_077391059.1) or (WP_077391059.1 and WP_077391060.1).
- 5'-Deoxyadenosine + H2O -> 5'-deoxyribose + Adenine in the cytosol. 5'-deoxyadenosine nuclosidase, no gene assigned.
- Fe2+ + Protoporphyrin -> 2 H+ + Protoheme in the cytosol. Ferrochelatase (EC 4.99.1.1), no gene assigned.
- Fe2+ + Sirohydrochlorin -> 3 H+ + Siroheme in the cytosol. Sirohydrochlorin ferrochelatase (EC 4.99.1.4), encoded by WP_077390703.1.
- ATP + Riboflavin -> ADP + FMN + H+ in the cytosol. Riboflavin kinase (EC 2.7.1.26), encoded by WP_077390988.1.
- ATP + FMN + H+ -> FAD + Diphosphate in the cytosol. FMN adenylyltransferase (EC 2.7.7.2), encoded by WP_077390988.1.
- FMN + H+ + NADH -> Reduced FMN + NAD+ in the cytosol. FMN reductase (EC 1.5.1.42), encoded by WP_077391656.1.
- 2-Succinyl-6-hydroxy-2,4-cyclohexadiene-1-carboxylate -> H2O + O-Succinylbenzoate in the cytosol. O-succinylbenzoate-CoA synthase (EC 4.2.1.113), no gene assigned.
- ATP + CoA + O-Succinylbenzoate -> AMP + Diphosphate + O-Succinylbenzoyl-CoA in the cytosol. O-succinylbenzoate-CoA ligase (EC 6.2.1.26), encoded by WP_077391811.1.
- O-Succinylbenzoyl-CoA -> CoA + 1,4-Dihydroxy-2-naphthoate in the cytosol. Naphthoate synthase (EC 4.1.3.36), no gene assigned.
- Coproporphyrinogen III + 2 H+ + O2 -> 2 CO2 + 2 H2O + Protoporphyrinogen IX in the cytosol. Coproporphyrinogen oxidase (O2 required) (EC 1.3.3.3), encoded by WP_077390795.1 or WP_077391762.1.
- 1.5 O2 + Protoporphyrinogen IX -> 3 H2O + Protoporphyrin in the cytosol. Protoporphyrinogen oxidase (aerobic) (EC 1.3.3.4), encoded by WP_077391604.1.
- L-Glutamate 1-semialdehyde <-> 5-Amino-4-oxopentanoate in the cytosol. Glutamate-1-semialdehyde aminotransferase (EC 5.4.3.8), encoded by WP_077390493.1 or WP_077391066.1.
- 2 5-Amino-4-oxopentanoate -> H+ + 2 H2O + Porphobilinogen in the cytosol. Porphobilinogen synthase (EC 4.2.1.24), encoded by WP_077390706.1.
- H2O + 4 Porphobilinogen -> Hydroxymethylbilane + 4 Ammonium in the cytosol. Hydroxymethylbilane synthase (EC 4.3.1.8), encoded by WP_077390704.1.
- Hydroxymethylbilane -> H2O + Uroporphyrinogen III in the cytosol. Uroporphyrinogen-III synthase (EC 4.2.1.75), encoded by WP_077390705.1.
- 2 S-Adenosyl-L-methionine + Uroporphyrinogen III -> 2 S-Adenosyl-L-homocysteine + Dihydrosirohydrochlorin + H+ in the cytosol. Uroporphyrinogen methyltransferase (EC 2.1.1.107), encoded by WP_077390705.1.
- Dihydrosirohydrochlorin + NAD+ -> H+ + NADH + Sirohydrochlorin in the cytosol. Sirohydrochlorin dehydrogenase (NAD) (EC 1.3.1.76), encoded by WP_077390703.1.
- 4 H+ + Uroporphyrinogen III -> 4 CO2 + Coproporphyrinogen III in the cytosol. Uroporphyrinogen decarboxylase (uroporphyrinogen III) (EC 4.1.1.37), no gene assigned.
- L-Glutamyl-tRNA(Glu) + H+ + NADPH -> L-Glutamate 1-semialdehyde + NADP+ + TRNA (Glu) in the cytosol. Glutamyl-tRNA reductase (EC 1.2.1.70), no gene assigned.
- ATP + L-Glutamate + TRNA (Glu) -> AMP + L-Glutamyl-tRNA(Glu) + Diphosphate in the cytosol. Glutamyl-tRNA synthetase (EC 6.1.1.24), encoded by WP_077390292.1.

Genes: WP_077391200.1, WP_077390805.1, WP_077389592.1, WP_077391097.1, WP_077389782.1, WP_077391739.1, WP_077390795.1, WP_077391762.1, WP_077391284.1, WP_077390890.1, WP_077390813.1, WP_077390966.1, WP_077390640.1, WP_077390787.1, WP_077390566.1, WP_077390743.1, WP_077390999.1, WP_077390814.1, WP_077390691.1, WP_077391465.1, WP_077390988.1, WP_077391656.1, WP_077390493.1, WP_077391066.1, WP_077390292.1, WP_077391775.1, WP_077391779.1, WP_077389598.1, WP_077390794.1, WP_077391711.1, WP_077390704.1, WP_077391713.1, WP_077391008.1, WP_077391059.1, WP_077391060.1, WP_077391730.1, WP_077390997.1, WP_077391291.1, WP_077390019.1, WP_077390768.1, WP_077391826.1, WP_077391815.1, WP_077389694.1, WP_077391014.1, WP_077391049.1, WP_077390672.1, WP_077390437.1, WP_077390706.1, WP_077390648.1, WP_077391604.1, WP_077390861.1, WP_077390655.1, WP_077390963.1, WP_077391813.1, WP_077390703.1, WP_077391811.1, WP_077390587.1, WP_077390589.1, WP_077390588.1, WP_077391007.1, WP_077390591.1, WP_077391712.1, WP_077391001.1, WP_077390705.1